Pentose phosphate pathway in Egibacter rhizosphaerae

Class: Carbohydrate degradation. Proteins placed by automatic annotation (unreviewed entries).

Sub-pathway: D-glyceraldehyde 3-phosphate and beta-D-fructose 6-phosphate from D-ribose 5-phosphate and D-xylulose 5-phosphate (non-oxidative stage)
Step 2 of 3: transaldolase (EC 2.2.1.2). Genes: tal (ER308_20115, A0A411YKC8)
  D-sedoheptulose 7-phosphate + D-glyceraldehyde 3-phosphate = D-erythrose 4-phosphate + beta-D-fructose 6-phosphate [RHEA:17053]
